Pathway: Limonene and pinene degradation - Aquibium oceanicum
KEGG pathway meso00903
Organism: Aquibium oceanicum (Prokaryotes > Bacteria > Alphaproteobacteria > Aquibium)
Derived from the reference map by orthology, which does not show that the pathway is active here.
Only part of this genome's gene assignments is listed here.
Class: Metabolism > Metabolism of terpenoids and polyketides

Reactions:
- Perillyl aldehyde => Perillic acid. Perillyl aldehyde + H2O + NAD+ <=> Perillic acid + NADH + H+ (R06366, EC 1.2.1.3). Catalysed by aldehyde dehydrogenase (NAD+): BSQ44_02935, BSQ44_04965, BSQ44_07685, BSQ44_09725, BSQ44_09820, BSQ44_19525.
